Root gravitropism

Organism: Erythranthe guttata
Source: Plant Reactome R-MGU-9928372; GO: gravitropism (GO:0009630)

Inferred computationally, by protein orthology, from the curated rice pathway; names of forms and residue numbers follow that pathway's proteins.

Part of: Gravitropism under normal or artificial gravity environments
Sub-pathways:
- Starch biosynthesis
- Polar auxin transport
- Root angle formation: elongation and curvature response

Members (sub-pathways included) (32): Migut.A00712.1, Migut.A01097.1, Migut.D00823.1, Migut.D01166.1, Migut.D01545.1, Migut.D02293.1, Migut.E00429.1, Migut.E00456.1, Migut.F00171.1, Migut.F00206.1, Migut.F00551.1, Migut.F00601.1, Migut.F01004.1, Migut.F01162.1, Migut.G00309.1, Migut.H00890.1, Migut.H00928.1, Migut.H02246.1, Migut.I00299.1, Migut.I00678.1, Migut.J00613.1, Migut.J00824.1, Migut.J00975.1, Migut.J01508.1, Migut.J01639.1, Migut.L00994.1, Migut.L01401.1, Migut.L01592.1, Migut.M00521.1, Migut.M00941.1, Migut.M01321.1, Migut.M01475.1
Oryza sativa Japonica Group genes: CPK13, CPK5, RBOHE, RBOHF